Reactions with no subsystem in Klebsiella oxytoca CAV1335
Subsystem of AGORA2 Klebsiella oxytoca CAV1335, a genome-scale metabolic model of Klebsiella oxytoca CAV1335, version 2.01. It holds 1 reaction.

1. bio1
   0.0030965 10-Formyltetrahydrofolate + 0.0030965 2-Demethylmenaquinone 8 + 0.0030965 5-Methyltetrahydrofolate + 0.0030965 acyl carrier protein + 0.025011 Peptidoglycan polymer (n subunits) + 0.0030965 Adenosylcobalamin + 0.42793 L-alanine + 0.0030965 S-Adenosyl-L-methionine + 0.2467 L-arginine + 0.20083 L-asparagine + 0.20083 L-aspartate + 40.1102 ATP + 0.0030965 calcium(2+) + 0.0030965 Chloride + 0.010648 cardiolipin (tetraoctadecanoyl, n-C18:0) + 0.010648 cardiolipin (14-methyl-hexadecanoyl, anteiso-C17) + 0.010648 cardiolipin (15-methyl-hexadecanoyl, iso-C17) + 0.0030965 CoA + 0.0030965 Co2+ + 0.025011 core oligosaccharide lipid A + 0.084104 CTP + 0.0030965 Cu2+ + 0.076147 L-cysteine + 0.014506 dATP + 0.017533 dCTP + 0.017533 dGTP + DNA replication + 0.02504 dTDP-L-rhamnose + 0.014506 dTTP + 0.0030965 FAD + 0.0030965 Fe2+ + 0.0030965 Fe3+ + 0.21909 L-glutamine + 0.21909 L-glutamate + 0.50987 Glycine + 0.0030965 Reduced glutathione + 0.13541 GTP + 35.5403 H2O + 0.079264 L-histidine + 0.2418 L-isoleucine + 0.0030965 potassium + 0.02504 KDO(2)-lipid IV(A) with laurate + 0.37539 L-leucine + 0.28544 L-lysine + 0.1278 L-methionine + 0.0030965 magnesium + 0.0030965 Mn2+ + 0.0030965 Menaquinone 8 + 0.0030965 NAD+ + 0.0030965 NADP+ + 0.010648 phosphatidylethanolamine (dioctadecanoyl, n-C18:0) + 0.010648 Phosphatidylethanolamine (14-methyl-hexadecanoyl, anteiso-C17) + 0.010648 Phosphatidylethanolamine (15-methyl-hexadecanoyl, iso-C17) + 0.010648 Phosphatidylglycerol (dioctadecanoyl, n-C18:0) + 0.010648 Phosphatidylglycerol (14-methyl-hexadecanoyl, anteiso-C17) + 0.010648 Phosphatidylglycerol (15-methyl-hexadecanoyl, iso-C17) + 0.15452 L-phenylalanine + 0.0030965 Protoheme + 0.18435 L-proline + Protein biosynthesis + 0.0030965 Putrescine + 0.0030965 Pyridoxal 5-phosphate + 0.0030965 Ubiquinone-8 + 0.0030965 Riboflavin + RNA transcription + 0.17946 L-serine + 0.0030965 Siroheme + 0.0030965 sulfate + 0.0030965 Spermidine + 0.0030965 5,6,7,8-Tetrahydrofolate + 0.0030965 Thiamine diphosphate + 0.21107 L-threonine + 0.047202 L-tryptophan + 0.12068 L-tyrosine + 0.025011 Undecaprenyl diphosphate + 0.090832 UTP + 0.35223 L-valine + 0.0030965 Zinc -> 0.025011 Peptidoglycan polymer (n-1 subunits) + 40 ADP + 0.0030965 apoprotein + Produced biomass + 0.0030965 Cobinamide + 0.0030965 5,6-Dimethylbenzimidazole + 40 H+ + 39.9969 phosphate + 0.4846 Diphosphate  (cytoplasm)